Coenzyme metabolism > iron-sulfur cluster assembly machineries > mitochondrial ISC system > assembly phase > ISU1/2/3 scaffold component
Cyanidioschyzon merolae, MapMan bin assignment (Mercator4 X4, Ensembl Plants 39)

Identifier: 7.11.2.1.2
Parent bin: Coenzyme metabolism > iron-sulfur cluster assembly machineries > mitochondrial ISC system > assembly phase

Genes assigned to this bin (1):
- CYME_CMR318C (similar to nifU-like iron-sulfur cluster protein Isu1)
